Pathway: Fructose and mannose metabolism - Micrococcus porci
KEGG pathway mpor00051
Organism: Micrococcus porci (Prokaryotes > Bacteria > Actinomycetota > Micrococcus)
Projected from a reference pathway through KEGG orthologs, so not all of it need apply to this organism.
Class: Metabolism > Carbohydrate metabolism

GDP-Man biosynthesis, Fru-6P => GDP-Man (module M01000, complete in this genome):
1. D-Fructose 6-phosphate <=> D-Mannose 6-phosphate. D-Mannose 6-phosphate <=> D-Fructose 6-phosphate (R00772, EC 5.3.1.8). Catalysed by mannose-6-phosphate isomerase: manA (KW076_11800).
2. D-Mannose 6-phosphate <=> D-Mannose 1-phosphate (R01818, EC 5.4.2.8). Catalysed by phosphomannomutase: KW076_00155, KW076_11480.
3. D-Mannose 1-phosphate => GDP-mannose. GTP + D-Mannose 1-phosphate <=> Diphosphate + GDP-mannose (R00885, EC 2.7.7.13). Catalysed by mannose-1-phosphate guanylyltransferase: KW076_11975.

Further reactions:
- D-Fructose => D-Fructose 6-phosphate. ATP + D-Fructose <=> ADP + D-Fructose 6-phosphate (R00760, EC 2.7.1.4). Catalysed by fructokinase: KW076_01500.
- D-Fructose 6-phosphate => D-Fructose 1,6-bisphosphate. ATP + D-Fructose 6-phosphate <=> ADP + D-Fructose 1,6-bisphosphate (R00756, EC 2.7.1.11). Catalysed by ATP-dependent phosphofructokinase / diphosphate-dependent phosphofructokinase: KW076_05350.
- D-Fructose 1,6-bisphosphate => D-Fructose 6-phosphate. D-Fructose 1,6-bisphosphate + H2O <=> D-Fructose 6-phosphate + Orthophosphate (R00762, EC 3.1.3.11). Catalysed by fructose-1,6-bisphosphatase II: glpX (KW076_11805).
- D-Fructose 6-phosphate <=> D-Fructose 1,6-bisphosphate. Diphosphate + D-Fructose 6-phosphate <=> Orthophosphate + D-Fructose 1,6-bisphosphate (R00764, EC 2.7.1.90). Catalysed by ATP-dependent phosphofructokinase / diphosphate-dependent phosphofructokinase: KW076_05350.
- D-Fructose 1,6-bisphosphate <=> D-Glyceraldehyde 3-phosphate. D-Fructose 1,6-bisphosphate <=> Glycerone phosphate + D-Glyceraldehyde 3-phosphate (R01068, EC 4.1.2.13). Catalysed by fructose-bisphosphate aldolase, class II: fbaA (KW076_00875).
- D-Glyceraldehyde 3-phosphate <=> Glycerone phosphate (R01015, EC 5.3.1.1). Catalysed by triosephosphate isomerase (TIM): tpiA (KW076_08345).
- D-Fructose 1-phosphate <=> Glycerone phosphate + D-Glyceraldehyde (R02568, EC 4.1.2.13). Catalysed by fructose-bisphosphate aldolase, class II: fbaA.
- D-Allose 6-phosphate <=> D-Allulose 6-phosphate (R09030, EC 5.3.1.6). Catalysed by ribose 5-phosphate isomerase B: KW076_09370.

Modules complete in this genome:
- GDP-Man biosynthesis, Fru-6P => GDP-Man (M01000)
